(R)-pantothenate biosynthesis in Motilibacter peucedani

Class: Cofactor biosynthesis. Proteins placed by automatic annotation (unreviewed entries).

Sub-pathway: (R)-pantoate from 3-methyl-2-oxobutanoate
Step 1 of 2: 3-methyl-2-oxobutanoate hydroxymethyltransferase (EC 2.1.2.11). Genes: panB (CLV35_2486, A0A420XP70)
  (6R)-5,10-methylene-5,6,7,8-tetrahydrofolate + 3-methyl-2-oxobutanoate + H2O = 2-dehydropantoate + (6S)-5,6,7,8-tetrahydrofolate [RHEA:11824]

Sub-pathway: (R)-pantothenate from (R)-pantoate and beta-alanine
Step 1 of 1: pantoate--beta-alanine ligase (AMP-forming) (EC 6.3.2.1). Genes: panC (CLV35_1717, A0A420XPR1)
  (R)-pantoate + beta-alanine + ATP = (R)-pantothenate + AMP + diphosphate + H(+) [RHEA:10912]
